Organism: Tarenaya hassleriana
Source: MapMan bin assignment (PLAZA 5.0)

Substrate-to-CDC48 bridging factor (3):
THA.LOC104802544, THA.LOC104806317, THA.LOC104813423

MapMan bin: Protein homeostasis > ubiquitin-proteasome system > membrane-associated protein degradation > inner nuclear membrane-associated protein degradation (INMAD)
Identifier: 19.2.4.5
Parent bin: Protein homeostasis > ubiquitin-proteasome system > membrane-associated protein degradation
Child terms with annotated genes: Protein homeostasis > ubiquitin-proteasome system > membrane-associated protein degradation > inner nuclear membrane-associated protein degradation (INMAD) > substrate-to-CDC48 bridging factor (PUX3/4/5) (3)
